Organism: Niveibacterium umoris. Proteins placed by automatic annotation (unreviewed entries).

Sub-pathway: IMP from 5-formamido-1-(5-phospho-D-ribosyl)imidazole-4-carboxamide
Step 1 of 1: IMP cyclohydrolase (EC 3.5.4.10); phosphoribosylaminoimidazolecarboxamide formyltransferase (EC 2.1.2.3). Genes: purH (GGR36_002215, A0A840BR77)
  IMP + H2O = 5-formamido-1-(5-phospho-D-ribosyl)imidazole-4-carboxamide [RHEA:18445]
  (6R)-10-formyltetrahydrofolate + 5-amino-1-(5-phospho-beta-D-ribosyl)imidazole-4-carboxamide = 5-formamido-1-(5-phospho-D-ribosyl)imidazole-4-carboxamide + (6S)-5,6,7,8-tetrahydrofolate [RHEA:22192]

Sub-pathway: N(1)-(5-phospho-D-ribosyl)glycinamide from 5-phospho-alpha-D-ribose 1-diphosphate
Step 1 of 2: amidophosphoribosyltransferase (EC 2.4.2.14). Genes: purF (GGR36_001411, A0A840BHI0)
  5-phospho-beta-D-ribosylamine + L-glutamate + diphosphate = 5-phospho-alpha-D-ribose 1-diphosphate + L-glutamine + H2O [RHEA:14905]
Step 2 of 2: phosphoribosylamine--glycine ligase (EC 6.3.4.13). Genes: purD (GGR36_002217, A0A840BN22)
  5-phospho-beta-D-ribosylamine + glycine + ATP = N(1)-(5-phospho-beta-D-ribosyl)glycinamide + ADP + phosphate + H(+) [RHEA:17453]

Sub-pathway: N(2)-formyl-N(1)-(5-phospho-D-ribosyl)glycinamide from N(1)-(5-phospho-D-ribosyl)glycinamide (10-formyl THF route)
Step 1 of 1: phosphoribosylglycinamide formyltransferase 1 (EC 2.1.2.2). Genes: purN (GGR36_000543, A0A840BDR5)
  N(1)-(5-phospho-beta-D-ribosyl)glycinamide + (6R)-10-formyltetrahydrofolate = N(2)-formyl-N(1)-(5-phospho-beta-D-ribosyl)glycinamide + (6S)-5,6,7,8-tetrahydrofolate + H(+) [RHEA:15053]

Sub-pathway: N(2)-formyl-N(1)-(5-phospho-D-ribosyl)glycinamide from N(1)-(5-phospho-D-ribosyl)glycinamide (formate route)
Step 1 of 1: phosphoribosylglycinamide formyltransferase 2 (EC 6.3.1.21). Genes: purT (GGR36_001684, A0A840BNF9)
  N(1)-(5-phospho-beta-D-ribosyl)glycinamide + formate + ATP = N(2)-formyl-N(1)-(5-phospho-beta-D-ribosyl)glycinamide + ADP + phosphate + H(+) [RHEA:24829]

Sub-pathway: 5-amino-1-(5-phospho-D-ribosyl)imidazole from N(2)-formyl-N(1)-(5-phospho-D-ribosyl)glycinamide
Step 1 of 2: phosphoribosylformylglycinamidine synthase (EC 6.3.5.3). Genes: purL (GGR36_000015, A0A840BJG9)
  N(2)-formyl-N(1)-(5-phospho-beta-D-ribosyl)glycinamide + L-glutamine + ATP + H2O = 2-formamido-N(1)-(5-O-phospho-beta-D-ribosyl)acetamidine + L-glutamate + ADP + phosphate + H(+) [RHEA:17129]
Step 2 of 2: phosphoribosylformylglycinamidine cyclo-ligase (EC 6.3.3.1). Genes: GGR36_001166 (A0A840BJU0)
  2-formamido-N(1)-(5-O-phospho-beta-D-ribosyl)acetamidine + ATP = 5-amino-1-(5-phospho-beta-D-ribosyl)imidazole + ADP + phosphate + H(+) [RHEA:23032]

Sub-pathway: 5-amino-1-(5-phospho-D-ribosyl)imidazole-4-carboxylate from 5-amino-1-(5-phospho-D-ribosyl)imidazole (N5-CAIR route)
Step 1 of 2: 5-(carboxyamino)imidazole ribonucleotide synthase (EC 6.3.4.18). Genes: purK (GGR36_002118, A0A840BIJ8)
  5-amino-1-(5-phospho-beta-D-ribosyl)imidazole + hydrogencarbonate + ATP = 5-carboxyamino-1-(5-phospho-D-ribosyl)imidazole + ADP + phosphate + 2 H(+) [RHEA:19317]
Step 2 of 2: 5-(carboxyamino)imidazole ribonucleotide mutase (EC 5.4.99.18). Genes: purE (GGR36_002117, A0A840BMR1)
  5-carboxyamino-1-(5-phospho-D-ribosyl)imidazole + H(+) = 5-amino-1-(5-phospho-D-ribosyl)imidazole-4-carboxylate [RHEA:13193]

Sub-pathway: 5-amino-1-(5-phospho-D-ribosyl)imidazole-4-carboxamide from 5-amino-1-(5-phospho-D-ribosyl)imidazole-4-carboxylate
Step 1 of 2: phosphoribosylaminoimidazolesuccinocarboxamide synthase (EC 6.3.2.6). Genes: purC (GGR36_003847, A0A840BLR5)
  5-amino-1-(5-phospho-D-ribosyl)imidazole-4-carboxylate + L-aspartate + ATP = (2S)-2-[5-amino-1-(5-phospho-beta-D-ribosyl)imidazole-4-carboxamido]succinate + ADP + phosphate + 2 H(+) [RHEA:22628]
Step 2 of 2: adenylosuccinate lyase (EC 4.3.2.2). Genes: GGR36_002005 (A0A840BQK4)
  N(6)-(1,2-dicarboxyethyl)-AMP = fumarate + AMP [RHEA:16853]
  (2S)-2-[5-amino-1-(5-phospho-beta-D-ribosyl)imidazole-4-carboxamido]succinate = 5-amino-1-(5-phospho-beta-D-ribosyl)imidazole-4-carboxamide + fumarate [RHEA:23920]

Sub-pathway: formate from 10-formyl-5,6,7,8-tetrahydrofolate
Step 1 of 1: formyltetrahydrofolate deformylase (EC 3.5.1.10). Genes: purU (GGR36_002552, A0A840BQX1)
  (6R)-10-formyltetrahydrofolate + H2O = (6S)-5,6,7,8-tetrahydrofolate + formate + H(+) [RHEA:19833]

Pathway: IMP biosynthesis via de novo pathway (purine metabolism) in Niveibacterium umoris.
